Histidine metabolism - Haloferax denitrificans MBLA0123
KEGG pathway hdr00340
Organism: Haloferax denitrificans MBLA0123
Genes are placed on KEGG's reference pathway by orthology. The organism may not use every step.
Only part of this genome's gene assignments is listed here.
Class: Metabolism > Amino acid metabolism

[Reactions]
3-(Imidazol-4-yl)-2-oxopropyl phosphate <=> L-Histidinol phosphate. L-Histidinol phosphate + 2-Oxoglutarate <=> 3-(Imidazol-4-yl)-2-oxopropyl phosphate + L-Glutamate (R03243, EC 2.6.1.9). Catalysed by histidinol-phosphate aminotransferase: hisC (ACOZ39_05560).
Urocanate => 4-Imidazolone-5-propanoate. 4-Imidazolone-5-propanoate <=> Urocanate + H2O (R02914, EC 4.2.1.49). Catalysed by urocanate hydratase: hutU (ACOZ39_17075).
